External stimuli response > drought
Allium sativum, MapMan bin assignment (PLAZA 5.0)

Identifier: 26.5
Parent bin: External stimuli response
Child terms with annotated genes: External stimuli response > drought > stomatal closure signalling (2)

External stimuli response > drought > stomatal closure signalling (2):
Asa8G05108 Asa8G04780
